# Glycerophospholipid metabolism - Clostridium sp. AWRP
KEGG pathway clos00564
Organism: Clostridium sp. AWRP (Prokaryotes > Bacteria > Clostridia > Clostridium)
Projected from a reference pathway through KEGG orthologs, so not all of it need apply to this organism.
Class: Metabolism > Lipid metabolism

## Phosphatidylethanolamine (PE) biosynthesis, PA => PS => PE (module M00093, complete in this genome)
1) Phosphatidate => CDP-diacylglycerol. CTP + Phosphatidate <=> Diphosphate + CDP-diacylglycerol (R01799, EC 2.7.7.41). Catalysed by phosphatidate cytidylyltransferase: DMR38_06620.
2) CDP-diacylglycerol => Phosphatidylserine. CDP-diacylglycerol + L-Serine <=> CMP + Phosphatidylserine (R01800, EC 2.7.8.8). Catalysed by CDP-diacylglycerol---serine O-phosphatidyltransferase: pssA (DMR38_01345).
3) Phosphatidylserine => Phosphatidylethanolamine. Phosphatidylserine <=> Phosphatidylethanolamine + CO2 (R02055, EC 4.1.1.65). Catalysed by phosphatidylserine decarboxylase: DMR38_00240.

## Further reactions
- 1,2-Diacyl-sn-glycerol => Phosphatidate. ATP + 1,2-Diacyl-sn-glycerol <=> ADP + Phosphatidate (R02240, EC 2.7.1.107). Catalysed by diacylglycerol kinase (ATP): DMR38_03860.
- Phosphatidylcholine => Choline phosphate + 1,2-Diacyl-sn-glycerol. Phosphatidylcholine + H2O <=> 1,2-Diacyl-sn-glycerol + Choline phosphate (R01312, EC 3.1.4.3). Catalysed by phospholipase C: DMR38_11350.
- sn-Glycero-3-phosphocholine => sn-Glycerol 3-phosphate + Choline. sn-Glycero-3-phosphocholine + H2O <=> Choline + sn-Glycerol 3-phosphate (R01030, EC 3.1.4.46). Catalysed by glycerophosphoryl diester phosphodiesterase: DMR38_11220.
- sn-Glycerol 3-phosphate <=> Glycerone phosphate. sn-Glycerol 3-phosphate + NAD+ <=> Glycerone phosphate + NADH + H+ (R00842, EC 1.1.1.94). Catalysed by glycerol-3-phosphate dehydrogenase (NAD(P)+): DMR38_06310.
- 1-Acyl-sn-glycerol 3-phosphate => Phosphatidate. Phosphatidate + CoA <=> 1-Acyl-sn-glycerol 3-phosphate + Acyl-CoA (R02241, EC 2.3.1.51). Catalysed by 1-acyl-sn-glycerol-3-phosphate acyltransferase: DMR38_03145, DMR38_19585.
- sn-Glycerol 3-phosphate <=> Glycerone phosphate. sn-Glycerol 3-phosphate + NADP+ <=> Glycerone phosphate + NADPH + H+ (R00844, EC 1.1.1.94). Catalysed by glycerol-3-phosphate dehydrogenase (NAD(P)+): DMR38_06310.
- sn-Glycerol 3-phosphate <=> Glycerone phosphate. sn-Glycerol 3-phosphate + FAD <=> Glycerone phosphate + FADH2 (R00848, EC 1.1.5.3). Catalysed by glycerol-3-phosphate dehydrogenase: DMR38_18685.
- Phosphatidylethanolamine => Ethanolamine phosphate + 1,2-Diacyl-sn-glycerol. Phosphatidylethanolamine + H2O <=> 1,2-Diacyl-sn-glycerol + Ethanolamine phosphate (R02052, EC 3.1.4.3). Catalysed by phospholipase C: DMR38_11350.
- Ethanolamine <=> Acetaldehyde. Ethanolamine <=> Acetaldehyde + Ammonia (R00749, EC 4.3.1.7). Catalysed by ethanolamine ammonia-lyase large subunit: DMR38_16265; ethanolamine ammonia-lyase small subunit: eutC (DMR38_16260); ethanolamine utilization protein EutA: eutA (DMR38_16270).
- sn-Glycero-3-phosphoethanolamine => Ethanolamine + sn-Glycerol 3-phosphate. sn-Glycero-3-phosphoethanolamine + H2O <=> Ethanolamine + sn-Glycerol 3-phosphate (R01470, EC 3.1.4.46). Catalysed by glycerophosphoryl diester phosphodiesterase: DMR38_11220.
- CDP-diacylglycerol => Phosphatidylglycerophosphate. CDP-diacylglycerol + sn-Glycerol 3-phosphate <=> CMP + Phosphatidylglycerophosphate (R01801, EC 2.7.8.5). Catalysed by CDP-diacylglycerol---glycerol-3-phosphate 3-phosphatidyltransferase: pgsA (DMR38_06720), DMR38_13320, DMR38_17420.
- Phosphatidylglycerol => 1,2-Diacyl-sn-glycerol + 1,2-Diacyl-sn-glycerol. Phosphatidylglycerol + H2O <=> 1,2-Diacyl-sn-glycerol + sn-Glycerol 3-phosphate (R02027, EC 3.1.4.3). Catalysed by phospholipase C: DMR38_11350.
- Phosphatidylglycerol => Cardiolipin. 2 Phosphatidylglycerol <=> Cardiolipin + Glycerol (R07390, EC 2.7.8.-). Catalysed by cardiolipin synthase A/B: cls (DMR38_04200), cls (DMR38_14730).

## Modules complete in this genome
- Phosphatidylethanolamine (PE) biosynthesis, PA => PS => PE (M00093)
